Organism: Physcomitrium patens
Source: MapMan bin assignment (MapMan 3, cosmoss V1.6)
Further genes annotated only to more specific terms: 617

Genes assigned to this bin (14):
Pp1s15_146V6.1, Pp1s19_14V6.1, Pp1s257_101V6.1, Pp1s257_101V6.2, Pp1s298_75V6.1, Pp1s31_392V6.1, Pp1s353_6V6.1, Pp1s353_6V6.2, Pp1s360_29V6.1, Pp1s392_46V6.1, Pp1s392_49V6.1, Pp1s42_156V6.1, Pp1s42_156V6.2, Pp1s54_304V6.1

MapMan bin: stress
Identifier: 20
Child terms with annotated genes: stress > biotic (181); stress > abiotic (441)
